Clusters of the STRING functional association network
Organism: Arabidopsis thaliana
Each line gives the genes, then the name.

TLP1, AP22.35, BIG1, T26D22.12, VLN4, F8F16.60, SCPL4 -> Mixed, incl. Suppressor of white apricot, and TryX and NRX, thioredoxin domain
MTG13.4, CPL2, F17M19.5, MCD7.14, UBP20, Q9LJQ7_ARATH, SG1, EMB1865, ASI1, T22K7_110, LEP -> Mostly uncharacterized, incl. Negative regulation of DNA methylation, and Intron splicing facilitator CRS1/CFM2/CFM3
MTG13.4, CPL2, F17M19.5, UBP20, SG1, ASI1 -> Mixed, incl. Negative regulation of DNA methylation, and Magnesium transporter NIPA
AT5G38865, F5K7.20, T19F6.14, F13M22.4, F14L17.2, F4B14.110, F27K19_140, T23K8.10 -> Mixed, incl. YMGG-like Gly-zipper, and Dullard phosphatase domain, eukaryotic
MNA5.13, AT3G53075, F20M13.110, A8MR54_ARATH, B3H4Y0_ARATH, CSL1, F14O10.2, F4HUD6_ARATH, T23E18.8, F2J10.7, F4JBL2_ARATH, MES2, MES3, SCPL23, SCPL11, SCPL32, F8A5.13, SCPL48, T12J5.5, AARE, SCPL37, F28I16.210, SFGH, F6N18.12, SCPL8, SCPL28, SCPL19, ADH2, F12K11.27, SCPL6, SCPL47, CXE5, T10B6.50, F8J2_240, UGT84A2, F18N11.80, SCPL44, CXE12, SCPL39, SCPL36, CXE7 -> Mixed, incl. Serine-type exopeptidase activity, and Serine esterase
MNA5.13, F20M13.110, A8MR54_ARATH, CSL1, F14O10.2, T23E18.8, F4JBL2_ARATH, MES2, MES3, SCPL11, F8A5.13, SCPL48, T12J5.5, AARE, F28I16.210, SFGH, F6N18.12, SCPL8, SCPL19, ADH2, F12K11.27, CXE5, UGT84A2, CXE12, CXE7 -> Mixed, incl. Serine esterase, and Peptidase S9, prolyl oligopeptidase, catalytic domain
MNA5.13, F20M13.110, F14O10.2, T23E18.8, F4JBL2_ARATH, MES2, MES3, SCPL11, SCPL48, AARE, F28I16.210, SFGH, ADH2, F12K11.27, CXE5, CXE12, CXE7 -> Mixed, incl. Prolyl oligopeptidase family, and Steryl acetyl hydrolase
MNA5.13, F14O10.2, T23E18.8, F4JBL2_ARATH, MES2, MES3, SCPL11, SCPL48, AARE, F28I16.210, CXE12, CXE7 -> Mixed, incl. Oligopeptidase activity, and Steryl acetyl hydrolase
MNA5.13, MES2, SCPL11, F28I16.210, CXE12 -> Serine hydrolase (FSH1), and Nicotinate metabolic process
F14O10.2, T23E18.8, F4JBL2_ARATH, MES3, AARE -> Oligopeptidase activity, and WD40-like beta propeller
F20M13.110, SFGH, ADH2, F12K11.27, CXE5 -> Formaldehyde catabolic process, and Arabidopsis phospholipase-like protein (PEARLI 4)
RBP47B, ECT1, T30C3.2, TSN1, UBP1A -> Mixed, incl. RISC complex, and SAWADEE domain
T12J5.5, F6N18.12, SCPL8, SCPL19, UGT84A2 -> Sinapoyltransferase activity, and Cinnamic acid ester metabolic process
AT3G53075, B3H4Y0_ARATH, SCPL23, SCPL32, SCPL37, SCPL28, SCPL6, SCPL47, T10B6.50, F8J2_240, SCPL36 -> Serine carboxypeptidases, histidine active site, and Galactose binding lectin domain
AT3G53075, SCPL37, SCPL28, SCPL6, SCPL47, T10B6.50 -> Serine carboxypeptidases, histidine active site, and Keratan sulfate degradation
RLP9B, AT2G13275, QKY, F14O10.11, F4J2H2_ARATH, T3F12.6, EDA40, IDD13, T13D8.21, IAN10, PP2A2, ATL10, UBC11, LCR85, WAVH2, SHB, PP2B1, NAKR1, SUB, WAV2, POT6, ENT7, VFB1, PP2A11, FTIP1, TEL2, WAV3, SAP4, CW14, FBL16, DOF4.4, T13K14.40, T32A16.50, WAVH1, F27F23.28 -> Mixed, incl. Von Willebrand factor, type A, and Phloem protein 2
RLP9B, AT2G13275, QKY, F14O10.11, F4J2H2_ARATH, T3F12.6, EDA40, T13D8.21, ATL10, UBC11, LCR85, WAVH2, NAKR1, SUB, WAV2, POT6, ENT7, VFB1, FTIP1, TEL2, WAV3, SAP4, FBL16, DOF4.4, T32A16.50, WAVH1, F27F23.28 -> Mixed, incl. Von Willebrand factor, type A, and QUIRKY-like, third C2 domain
RLP9B, AT2G13275, QKY, F14O10.11, F4J2H2_ARATH, T3F12.6, EDA40, T13D8.21, LCR85, WAVH2, NAKR1, SUB, WAV2, ENT7, VFB1, FTIP1, TEL2, WAV3, SAP4, FBL16, DOF4.4, F27F23.28 -> Mixed, incl. Von Willebrand factor, type A, and QUIRKY-like, third C2 domain
RLP9B, AT2G13275, F14O10.11, F4J2H2_ARATH, T3F12.6, EDA40, LCR85, WAVH2, ENT7, VFB1, SAP4, FBL16, DOF4.4 -> Mixed, incl. Von Willebrand factor, type A, and Coiled-coil domain-containing protein SCD2-like
AT2G13275, F4J2H2_ARATH, EDA40, LCR85, DOF4.4 -> Mixed, incl. Regulation of secondary shoot formation, and Von Willebrand factor, type A
RLP9B, T3F12.6, WAVH2, VFB1, SAP4 -> Mixed, incl. Coiled-coil domain-containing protein SCD2-like, and A20-like zinc finger
QKY, NAKR1, SUB, FTIP1, F27F23.28 -> Mixed, incl. Plasmodesmatal desmotubule, and Regulation of trichoblast fate specification
ATL10, UBC11, POT6, T32A16.50, WAVH1 -> Mixed, incl. RING-H2 finger protein ATL10/ATL75-79-like, and Potassium transporter
RBP47A, RZ1B, F11C18.80, RZ1C, MRH10.6 -> Positive regulation of mRNA processing, and Sister chromatid cohesion protein Pds5
IDD13, IAN10, PP2A2, SHB, PP2B1, PP2A11, CW14, T13K14.40 -> Phloem protein 2, and SH2 domain
MNB8.8, APD3, F23M19.10, F9L1.19, SAUR63, F19G14.10, APD4, AT3G57380, F4J381_ARATH, SAUR36, ATTI2, F3I6.15, SAUR40, T19K4.240, T12M4.15, GLAUCE, PPC4-2, F17I5.110, K14A17.16, SAUR64, SAUR65, SAUR76, SAUR68, MIS12, SAUR75, F20M13.80, APD2, SAUR61, SAUR26, MPH15.11, Q84WU7_ARATH, MHA1, EMB3006, CYP23, T1N6.22, SAUR66, F15D2.6, SAUR62, TED7, SAUR23, SAUR22, SAUR21, SAUR20, SAUR19, SAUR24, CYCU4-3, COBL5, PPC6-6, Q9LT39_ARATH, MFB16.16, PILS6, T4C21_70, T21C14.20, SAUR41, F26O13.210, F26O13.10, SAUR8, F27C12.11, SAUR28, SAUR16 -> Mixed, incl. Small auxin-up RNA, and Peptidyl-threonine dephosphorylation
APD3, F23M19.10, SAUR63, APD4, AT3G57380, SAUR36, F3I6.15, SAUR40, T19K4.240, T12M4.15, PPC4-2, F17I5.110, K14A17.16, SAUR64, SAUR65, SAUR68, SAUR75, F20M13.80, APD2, SAUR61, SAUR26, MPH15.11, Q84WU7_ARATH, MHA1, CYP23, T1N6.22, SAUR66, F15D2.6, SAUR62, TED7, SAUR23, SAUR22, SAUR21, SAUR20, SAUR19, SAUR24, CYCU4-3, COBL5, PPC6-6, MFB16.16, PILS6, T21C14.20, SAUR41, F26O13.10, SAUR28, SAUR16 -> Mixed, incl. Small auxin-up RNA, and Domain of unknown function (DUF4792)
APD3, F23M19.10, SAUR63, APD4, AT3G57380, SAUR36, F3I6.15, T19K4.240, T12M4.15, PPC4-2, F17I5.110, K14A17.16, SAUR64, SAUR65, SAUR68, SAUR75, F20M13.80, APD2, SAUR61, SAUR26, MPH15.11, MHA1, CYP23, T1N6.22, SAUR66, F15D2.6, SAUR62, TED7, SAUR23, SAUR22, SAUR21, SAUR20, SAUR19, SAUR24, CYCU4-3, PPC6-6, MFB16.16, SAUR41, F26O13.10, SAUR28, SAUR16 -> Mixed, incl. Small auxin-up RNA, and Domain of unknown function (DUF4792)
F23M19.10, SAUR63, SAUR36, F3I6.15, SAUR64, SAUR65, SAUR68, SAUR61, SAUR26, MHA1, SAUR66, F15D2.6, SAUR62, TED7, SAUR23, SAUR22, SAUR21, SAUR20, SAUR19, SAUR24, CYCU4-3, MFB16.16, SAUR41, SAUR28, SAUR16 -> Small auxin-up RNA, and Protein TRACHEARY ELEMENT DIFFERENTIATION-RELATED 6/7
F23M19.10, SAUR63, SAUR36, F3I6.15, SAUR64, SAUR65, SAUR68, SAUR61, SAUR66, F15D2.6, SAUR62, SAUR23, SAUR22, SAUR21, SAUR20, SAUR19, SAUR24, MFB16.16, SAUR41 -> Auxin responsive protein
SAUR63, SAUR36, SAUR65, SAUR61, SAUR66, SAUR62, SAUR23, SAUR22, SAUR21, SAUR20, SAUR19, SAUR24, MFB16.16, SAUR41 -> Auxin responsive protein
SAUR65, SAUR66, SAUR62, SAUR23, SAUR21, SAUR20 -> Auxin responsive protein
SAUR63, SAUR36, SAUR19, MFB16.16, SAUR41 -> Mixed, incl. Root radial pattern formation, and Stamen filament development
F23M19.10, F3I6.15, SAUR64, SAUR68, F15D2.6 -> Mixed, incl. Regulator of Vps4 activity in the MVB pathway, and Paired amphipathic helix repeat
APD3, APD4, AT3G57380, T19K4.240, T12M4.15, PPC4-2, F17I5.110, K14A17.16, SAUR75, F20M13.80, APD2, MPH15.11, CYP23, T1N6.22, PPC6-6, F26O13.10 -> Domain of unknown function (DUF4792), and Peptidyl-threonine dephosphorylation
APD3, APD4, T19K4.240, T12M4.15, PPC4-2, F17I5.110, SAUR75, F20M13.80, APD2, MPH15.11, F26O13.10 -> Domain of unknown function (DUF4792), and PPM-type phosphatase, divalent cation binding
APD4, F17I5.110, SAUR75, APD2, F26O13.10 -> Domain of unknown function (DUF4792), and Regulation of pyruvate dehydrogenase (PDH) complex
MNB8.8, F9L1.19, F19G14.10, F4J381_ARATH, ATTI2, GLAUCE, SAUR76, MIS12, EMB3006, Q9LT39_ARATH, T4C21_70, F26O13.210, SAUR8, F27C12.11 -> Mixed, incl. Outer kinetochore, and PXA domain
MNB8.8, F9L1.19, F19G14.10, GLAUCE, F26O13.210 -> PXA domain, and C-JID domain
AT3G24463, NTL, F19B11.9, UBP24, T22E16.200 -> Nuclear transport factor 2 (NTF2) domain
